One subsystem of EMBL GEMs Streptomyces albireticuli SMD11, a genome-scale metabolic model of Streptomyces albireticuli SMD11: 12 reactions and 10 genes.
The model file names no subsystems; reactions are grouped by the subsystem or pathway that their identifiers have in BiGG, VMH, KEGG or MetaCyc, so a group may be only a fragment of its pathway.

1. Acetate kinase, EC 2.7.2.15
   Acetate + ATP ⇌ Acetyl phosphate + ADP  (cytosol)
   Genes: WP_087926209.1

2. Phosphotransacetylase, EC 2.3.1.8
   Acetyl-CoA + Phosphate ⇌ Acetyl phosphate + CoA  (cytosol)
   Genes: WP_087926208.1

3. Acetyl-CoA synthetase, EC 6.2.1.1
   Acetate + ATP + CoA → Acetyl-CoA + AMP + Diphosphate  (cytosol)
   Genes: WP_087927008.1 or WP_087930014.1 or WP_087930629.1

4. Aldose reductase (acetol)
   Acetol + H+ + NADPH → (S)-Propane-1,2-diol + NADP+  (cytosol)

5. D-Lactaldehyde NAD+ oxidoreductase (glutathione-formylating)
   Reduced glutathione + D-Lactaldehyde + NAD+ ⇌ H+ + (R)-S-Lactoylglutathione + NADH  (cytosol)
   Genes: WP_087927637.1

6. D-lactate dehydrogenase, EC 1.1.1.28
   D-Lactate + NAD+ ⇌ H+ + NADH + Pyruvate  (cytosol)
   Genes: WP_087930296.1

7. Pyruvate synthase
   CoA + 2 Flavodoxin semi oxidized + Pyruvate → Acetyl-CoA + CO2 + 2 Flavodoxin reduced + H+  (cytosol)

8. Pyruvate Oxidase (2)
   H+ + H2O + 1.5 O2 + Phosphate + Pyruvate → Acetyl phosphate + CO2 + 2 Hydrogen peroxide  (cytosol)
   Genes: WP_087925486.1

9. Pyruvate decarboxylase, EC 4.1.1.1
   H+ + Pyruvate → Acetaldehyde + CO2  (cytosol)
   Genes: WP_087927637.1

10. Alcohol dehydrogenase  reverse rxn  acetaldehyde   ethanol, EC 1.1.1.71
   Acetaldehyde + H+ + NADH → Ethanol + NAD+  (cytosol)
   Genes: WP_087925072.1

11. Alcohol dehydrogenase (ethanol), EC 1.1.1.71
   Ethanol + NAD+ ⇌ Acetaldehyde + H+ + NADH  (cytosol)
   Genes: WP_087925072.1 or WP_087927637.1

12. Oxaloacetate decarboxylase, EC 4.1.1.3
   H+ + Oxaloacetate → CO2 + Pyruvate  (cytosol)
   Genes: WP_087928339.1

Genes: WP_087926209.1, WP_087927008.1, WP_087930014.1, WP_087930629.1, WP_087925072.1, WP_087927637.1, WP_087930296.1, WP_087928339.1, WP_087925486.1, WP_087926208.1

Subsystem: Pyruvate metabolism